Organism: Lonicera japonica
Source: MapMan bin assignment (PLAZA 5.0)

Genes assigned to this bin (1):
- Lj8A154T77

MapMan bin: Protein biosynthesis > organelle machinery > plastidial ribosome > small ribosomal subunit proteome > component psRPS20
Identifier: 17.7.2.2.20
Parent bin: Protein biosynthesis > organelle machinery > plastidial ribosome > small ribosomal subunit proteome
